Lysine metabolism in Niabella drilacis DSM 25811
Subsystem of EMBL GEMs Niabella drilacis DSM 25811, a genome-scale metabolic model of Niabella drilacis DSM 25811. It holds 16 reactions and 11 genes.
The model file names no subsystems; reactions are grouped by the subsystem or pathway that their identifiers have in BiGG, VMH, KEGG or MetaCyc, so a group may be only a fragment of its pathway.

1. Lysine oxygenase (LYSMO), EC 1.13.12.2
   L-Lysine + O2 → CO2 + H+ + H2O + 5-Aminopentanamide  (cytosol)

2. APENTAMAH, EC 3.5.1.30
   H2O + 5-Aminopentanamide → 5-Aminopentanoate + Ammonia  (cytosol)
   Genes: WP_090393418.1

3. 5-aminopentanoate:2-oxoglutarate aminotransferase (APTNAT), EC 2.6.1.48
   2-Oxoglutarate + 5-Aminopentanoate ⇌ L-Glutamate + 5-Oxopentanoate  (cytosol)
   Genes: WP_090389071.1

4. 2 aminoadipate transaminase (AATA), EC 2.6.1.39
   L-Glutamate + 2 Oxoadipate ⇌ 2-Oxoglutarate + L 2 Aminoadipate  (cytosol)

5. D Lysine2 oxoglutarate aminotransferase (DLYSOXGAT)
   2-Oxoglutarate + D-Lysine ⇌ D-Glutamate + 6-Amino-2-oxohexanoate  (cytosol)

6. PPD2CSPp spontaneous cyclization reaction (AOXHEXCYCL)
   6-Amino-2-oxohexanoate ⇌ H2O + Delta1-Piperideine-2-carboxylate  (cytosol)

7. L PipecolateNADP 2 oxidoreductase (1PPDCRc), EC 1.5.1.21
   H+ + NADPH + Delta1-Piperideine-2-carboxylate → NADP+ + L-Pipecolate  (cytosol)

8. L Pipecolateoxygen 1 6 oxidoreductase (LPCOXc), EC 1.5.3.7
   O2 + L-Pipecolate → H+ + Hydrogen peroxide + 2,3,4,5-Tetrahydropyridine-2-carboxylate  (cytosol)
   Genes: WP_090391372.1

9. AAPSAS (AADSACYCL), EC 1.2.1.31, 1.4.1.18
   H+ + H2O + 2,3,4,5-Tetrahydropyridine-2-carboxylate ⇌ L 2 Aminoadipate 6 semialdehyde  (cytosol)

10. L-aminoadipate-semialdehyde dehydrogenase (NADH) (AASAD3), EC 1.2.1.31
   H2O + NAD+ + L 2 Aminoadipate 6 semialdehyde → 2 H+ + NADH + L 2 Aminoadipate  (cytosol)
   Genes: WP_090390153.1

11. Glutarate-semialdehyde:NAD+ oxidoreductase (OXPTNDH), EC 1.2.1.20
   H2O + NAD+ + 5-Oxopentanoate → 2 H+ + NADH + Glutarate  (cytosol)
   Genes: WP_090388665.1 or WP_090389079.1 or WP_090390164.1

12. Glutaryl-CoA synthetase (GLCOAS), EC 6.2.1.6
   ATP + CoA + Glutarate → ADP + Phosphate + Glutaryl-CoA  (cytosol)
   Genes: WP_090390544.1

13. Glutaryl-CoA dehydrogenase (citosol) (GLUTCOADHc), EC 1.3.99.7
   FAD + H+ + Glutaryl-CoA → Crotonoyl-CoA + CO2 + FADH2  (cytosol)
   Genes: WP_090388844.1

14. Lysine racemase (LYSRC), EC 5.1.1.9
   L-Lysine ⇌ D-Lysine  (cytosol)

15. 2 Oxoadipatelipoamde 2 oxidoreductase decarboxylating and acceptor succinylating (OXOADLR), EC 1.2.4.2
   H+ + 2 Oxoadipate + Lipoamide → CO2 + S-Glutaryldihydrolipoamide  (cytosol)
   Genes: WP_090389155.1

16. Glutaryl CoAdihydrolipoamide S succinyltransferase (GLCOASYNT), EC 2.3.1.61
   CoA + S-Glutaryldihydrolipoamide → Dihydrolipoamide + Glutaryl-CoA  (cytosol)
   Genes: WP_090388721.1